One subsystem of EMBL GEMs Cupriavidus gilardii CR3, a genome-scale metabolic model of Cupriavidus gilardii CR3: 118 reactions and 46 genes.
The model file names no subsystems; reactions are grouped by the subsystem or pathway that their identifiers have in BiGG, VMH, KEGG or MetaCyc, so a group may be only a fragment of its pathway.

- Acetoacetyl-ACP + H+ + NADPH <=> (3R)-3-Hydroxyacyl-[acyl-carrier protein] + NADP+ in the cytosol. 3-oxoacyl-[acyl-carrier-protein] reductase (n-C4:0) (EC 1.1.1.100), encoded by FOB47_RS18240 [WP_006577377_1] or fabG [WP_053822165_1] or WP_053824092.1 or WP_082371363.1.
- (3R)-3-Hydroxyacyl-[acyl-carrier protein] => But-2-enoyl-[acyl-carrier protein] + H2O in the cytosol. 3-hydroxyacyl-[acyl-carrier-protein] dehydratase (n-C4:0) (EC 4.2.1.58), encoded by fabZ [WP_006577561_1].
- But-2-enoyl-[acyl-carrier protein] + H+ + NADH => Butyryl-ACP (n-C4:0ACP) + NAD+ in the cytosol. Enoyl-[acyl-carrier-protein] reductase (NADH) (n-C4:0) (EC 2.3.1.-), encoded by fabI [WP_006578939_1] or WP_053823589.1.
- Butyryl-ACP (n-C4:0ACP) + H+ + Malonyl-[acyl-carrier protein] => 3-Oxohexanoyl-[acyl-carrier protein] + Acyl carrier protein + CO2 in the cytosol. 3-oxoacyl-[acyl-carrier-protein] synthase (n-C6:0) (EC 2.3.1.86), encoded by fabF [WP_053822164_1] or WP_053824670.1.
- 3-Oxohexanoyl-[acyl-carrier protein] + H+ + NADPH <=> (R)-3-Hydroxyhexanoyl-[acyl-carrier protein] + NADP+ in the cytosol. 3-oxoacyl-[acyl-carrier-protein] reductase (n-C6:0) (EC 2.3.1.86), encoded by FOB47_RS18240 [WP_006577377_1] or fabG [WP_053822165_1] or WP_053824092.1 or WP_082371363.1.
- (R)-3-Hydroxyhexanoyl-[acyl-carrier protein] => H2O + Trans-Hex-2-enoyl-[acyl-carrier protein] in the cytosol. 3-hydroxyacyl-[acyl-carrier-protein] dehydratase (n-C6:0) (EC 4.2.1.59), encoded by fabZ [WP_006577561_1].
- H+ + NADH + Trans-Hex-2-enoyl-[acyl-carrier protein] => Hexanoyl-ACP (n-C6:0ACP) + NAD+ in the cytosol. Enoyl-[acyl-carrier-protein] reductase (NADH) (n-C6:0) (EC 2.3.1.-), encoded by fabI [WP_006578939_1] or WP_053823589.1.
- H+ + Hexanoyl-ACP (n-C6:0ACP) + Malonyl-[acyl-carrier protein] => 3-Oxooctanoyl-[acyl-carrier protein] + Acyl carrier protein + CO2 in the cytosol. 3-oxoacyl-[acyl-carrier-protein] synthase (n-C8:0) (EC 2.3.1.86), encoded by fabF [WP_053822164_1] or WP_053824670.1.
- 3-Oxooctanoyl-[acyl-carrier protein] + H+ + NADPH <=> (R)-3-Hydroxyoctanoyl-[acyl-carrier protein] + NADP+ in the cytosol. 3-oxoacyl-[acyl-carrier-protein] reductase (n-C8:0) (EC 2.3.1.86), encoded by FOB47_RS18240 [WP_006577377_1] or fabG [WP_053822165_1] or WP_053824092.1 or WP_082371363.1.
- (R)-3-Hydroxyoctanoyl-[acyl-carrier protein] => H2O + Trans-Oct-2-enoyl-[acyl-carrier protein] in the cytosol. 3-hydroxyacyl-[acyl-carrier-protein] dehydratase (n-C8:0) (EC 4.2.1.59), encoded by fabZ [WP_006577561_1].
- H+ + NADH + Trans-Oct-2-enoyl-[acyl-carrier protein] => NAD+ + Octanoyl-ACP (n-C8:0ACP) in the cytosol. Enoyl-[acyl-carrier-protein] reductase (NADH) (n-C8:0) (EC 2.3.1.-), encoded by fabI [WP_006578939_1] or WP_053823589.1.
- H+ + Malonyl-[acyl-carrier protein] + Octanoyl-ACP (n-C8:0ACP) => 3-Oxodecanoyl-[acyl-carrier protein] + Acyl carrier protein + CO2 in the cytosol. 3-oxoacyl-[acyl-carrier-protein] synthase (n-C10:0) (EC 2.3.1.86), encoded by fabF [WP_053822164_1] or WP_053824670.1.
- 3-Oxodecanoyl-[acyl-carrier protein] + H+ + NADPH <=> (R)-3-Hydroxydecanoyl-[acyl-carrier protein] + NADP+ in the cytosol. 3-oxoacyl-[acyl-carrier-protein] reductase (n-C10:0) (EC 2.3.1.86), encoded by FOB47_RS18240 [WP_006577377_1] or fabG [WP_053822165_1] or WP_053824092.1 or WP_082371363.1.
- (R)-3-Hydroxydecanoyl-[acyl-carrier protein] => H2O + Trans-Dec-2-enoyl-[acyl-carrier protein] in the cytosol. 3-hydroxyacyl-[acyl-carrier-protein] dehydratase (n-C10:0) (EC 4.2.1.59), encoded by fabZ [WP_006577561_1].
- H+ + NADH + Trans-Dec-2-enoyl-[acyl-carrier protein] => Decanoyl-ACP (n-C10:0ACP) + NAD+ in the cytosol. Enoyl-[acyl-carrier-protein] reductase (NADH) (n-C10:0) (EC 2.3.1.-), encoded by fabI [WP_006578939_1] or WP_053823589.1.
- Decanoyl-ACP (n-C10:0ACP) + H+ + Malonyl-[acyl-carrier protein] => 3-Oxododecanoyl-[acyl-carrier protein] + Acyl carrier protein + CO2 in the cytosol. 3-oxoacyl-[acyl-carrier-protein] synthase (n-C12:0) (EC 2.3.1.86), encoded by fabF [WP_053822164_1] or WP_053824670.1.
- 3-Oxododecanoyl-[acyl-carrier protein] + H+ + NADPH <=> (R)-3-Hydroxydodecanoyl-[acyl-carrier protein] + NADP+ in the cytosol. 3-oxoacyl-[acyl-carrier-protein] reductase (n-C12:0) (EC 2.3.1.86), encoded by FOB47_RS18240 [WP_006577377_1] or fabG [WP_053822165_1] or WP_053824092.1 or WP_082371363.1.
- (R)-3-Hydroxydodecanoyl-[acyl-carrier protein] => H2O + Trans-Dodec-2-enoyl-[acyl-carrier protein] in the cytosol. 3-hydroxyacyl-[acyl-carrier-protein] dehydratase (n-C12:0) (EC 4.2.1.59), encoded by fabZ [WP_006577561_1].
- H+ + NADH + Trans-Dodec-2-enoyl-[acyl-carrier protein] => Dodecanoyl-ACP (n-C12:0ACP) + NAD+ in the cytosol. Enoyl-[acyl-carrier-protein] reductase (NADH) (n-C12:0) (EC 2.3.1.-), encoded by fabI [WP_006578939_1] or WP_053823589.1.
- Dodecanoyl-ACP (n-C12:0ACP) + H+ + Malonyl-[acyl-carrier protein] => 3-Oxotetradecanoyl-[acyl-carrier protein] + Acyl carrier protein + CO2 in the cytosol. 3-oxoacyl-[acyl-carrier-protein] synthase (n-C14:0) (EC 2.3.1.86), encoded by fabF [WP_053822164_1] or WP_053824670.1.
- 3-Oxotetradecanoyl-[acyl-carrier protein] + H+ + NADPH <=> (R)-3-Hydroxytetradecanoyl-[acyl-carrier protein] + NADP+ in the cytosol. 3-oxoacyl-[acyl-carrier-protein] reductase (n-C14:0) (EC 2.3.1.86), encoded by FOB47_RS18240 [WP_006577377_1] or fabG [WP_053822165_1] or WP_053824092.1 or WP_082371363.1.
- (R)-3-Hydroxytetradecanoyl-[acyl-carrier protein] => H2O + Trans-Tetradec-2-enoyl-[acyl-carrier protein] in the cytosol. 3-hydroxyacyl-[acyl-carrier-protein] dehydratase (n-C14:0) (EC 4.2.1.59), encoded by fabZ [WP_006577561_1].
- H+ + NADH + Trans-Tetradec-2-enoyl-[acyl-carrier protein] => Myristoyl-ACP (n-C14:0ACP) + NAD+ in the cytosol. Enoyl-[acyl-carrier-protein] reductase (NADH) (n-C14:0) (EC 2.3.1.-), encoded by fabI [WP_006578939_1] or WP_053823589.1.
- H+ + Malonyl-[acyl-carrier protein] + Myristoyl-ACP (n-C14:0ACP) => 3-Oxohexadecanoyl-[acyl-carrier protein] + Acyl carrier protein + CO2 in the cytosol. 3-oxoacyl-[acyl-carrier-protein] synthase (n-C16:0) (EC 2.3.1.86), encoded by fabF [WP_053822164_1] or WP_053824670.1.
- 3-Oxohexadecanoyl-[acyl-carrier protein] + H+ + NADPH <=> R-3-hydroxypalmitoyl-[acyl-carrier protein] + NADP+ in the cytosol. 3-oxoacyl-[acyl-carrier-protein] reductase (n-C16:0) (EC 2.3.1.86), encoded by FOB47_RS18240 [WP_006577377_1] or fabG [WP_053822165_1] or WP_053824092.1 or WP_082371363.1.
- R-3-hydroxypalmitoyl-[acyl-carrier protein] => H2O + Trans-Hexadec-2-enoyl-[acyl-carrier protein] in the cytosol. 3-hydroxyacyl-[acyl-carrier-protein] dehydratase (n-C16:0) (EC 4.2.1.59), encoded by fabZ [WP_006577561_1].
- H+ + NADH + Trans-Hexadec-2-enoyl-[acyl-carrier protein] => NAD+ + Palmitoyl-ACP (n-C16:0ACP) in the cytosol. Enoyl-[acyl-carrier-protein] reductase (NADH) (n-C16:0) (EC 1.3.1.9), encoded by fabI [WP_006578939_1] or WP_053823589.1.
- H+ + Malonyl-[acyl-carrier protein] + Palmitoyl-ACP (n-C16:0ACP) => 3-Oxooctadecanoyl-[acyl-carrier protein] + Acyl carrier protein + CO2 in the cytosol. 3-oxoacyl-[acyl-carrier-protein] synthase (n-C18:0) (EC 2.3.1.41), encoded by fabF [WP_053822164_1] or WP_053824670.1.
- 3-Oxooctadecanoyl-[acyl-carrier protein] + H+ + NADPH <=> (R)-3-Hydroxyoctadecanoyl-[acyl-carrier protein] + NADP+ in the cytosol. 3-oxoacyl-[acyl-carrier-protein] reductase (n-C18:0) (EC 1.1.1.100), encoded by FOB47_RS18240 [WP_006577377_1] or fabG [WP_053822165_1] or WP_053824092.1 or WP_082371363.1.
- (R)-3-Hydroxyoctadecanoyl-[acyl-carrier protein] => H2O + Trans-octadec-2-enoyl-[acyl-carrier protein] in the cytosol. 3-hydroxyacyl-[acyl-carrier-protein] dehydratase (n-C18:0) (EC 4.2.1.61), encoded by fabZ [WP_006577561_1].
- H+ + NADH + Trans-octadec-2-enoyl-[acyl-carrier protein] => NAD+ + Octadecanoyl-ACP (n-C18:0ACP) in the cytosol. Enoyl-[acyl-carrier-protein] reductase (NADH) (n-C18:0) (EC 1.3.1.9), encoded by fabI [WP_006578939_1] or WP_053823589.1.
- H+ + NADPH + Trans-octadec-2-enoyl-[acyl-carrier protein] => NADP+ + Octadecanoyl-ACP (n-C18:0ACP) in the cytosol. Enoyl-[acyl-carrier-protein] reductase (NADPH) (n-C18:0) (EC 1.3.1.10), encoded by fabI [WP_006578939_1].
- Acyl carrier protein + ATP + Tetradecanoate (n-C14:0) => AMP + Myristoyl-ACP (n-C14:0ACP) + Diphosphate in the cytosol. Acyl-[acyl-carrier-protein] synthetase (n-C14:0) (EC 6.2.1.20), encoded by WP_053821560.1 or FOB47_RS05170 [WP_053823972_1].
- Acyl carrier protein + ATP + Tetradecenoate (n-C14:1) => AMP + Diphosphate + Cis-tetradec-7-enoyl-[acyl-carrier protein] (n-C14:1) in the cytosol. Acyl-[acyl-carrier-protein] synthetase  (n-C14:1) (EC 6.2.1.20), encoded by WP_053821560.1 or FOB47_RS05170 [WP_053823972_1].
- H+ + Malonyl-[acyl-carrier protein] + Cis-tetradec-7-enoyl-[acyl-carrier protein] (n-C14:1) => 3-oxo-cis-palm-9-eoyl-[acyl-carrier protein] + Acyl carrier protein + CO2 in the cytosol. 3-oxoacyl-[acyl-carrier-protein] synthase (n-C16:1) (EC 2.3.1.41), encoded by fabF [WP_053822164_1] or WP_053824670.1.
- 3-oxo-cis-palm-9-eoyl-[acyl-carrier protein] + H+ + NADPH => (R)-3-hydroxy-cis-palm-9-eoyl-[acyl-carrier protein] + NADP+ in the cytosol. 3-oxoacyl-[acyl-carrier-protein] reductase (n-C16:1) (EC 1.1.1.100), encoded by FOB47_RS18240 [WP_006577377_1] or fabG [WP_053822165_1] or WP_053824092.1 or WP_082371363.1.
- (R)-3-hydroxy-cis-palm-9-eoyl-[acyl-carrier protein] => H2O + Trans-3-cis-9-palmitoleoyl-[acyl-carrier protein] in the cytosol. 3-hydroxyacyl-[acyl-carrier-protein] dehydratase (n-C16:1) (EC 4.2.1.61), encoded by fabZ [WP_006577561_1].
- H+ + NADH + Trans-3-cis-9-palmitoleoyl-[acyl-carrier protein] => Cis-hexadec-9-enoyl-[acyl-carrier protein] (n-C16:1) + NAD+ in the cytosol. Enoyl-[acyl-carrier-protein] reductase (NADH) (n-C16:1) (EC 1.3.1.9), encoded by fabI [WP_006578939_1] or WP_053823589.1.
- H+ + Cis-hexadec-9-enoyl-[acyl-carrier protein] (n-C16:1) + Malonyl-[acyl-carrier protein] => 3-oxo-cis-vacc-11-enoyl-[acyl-carrier protein] + Acyl carrier protein + CO2 in the cytosol. 3-oxoacyl-[acyl-carrier-protein] synthase (n-C18:1) (EC 2.3.1.179), encoded by fabF [WP_053822164_1] or WP_053824670.1.
- 3-oxo-cis-vacc-11-enoyl-[acyl-carrier protein] + H+ + NADPH => (R)-3-hydroxy-cis-vacc-11-enoyl-[acyl-carrier protein] + NADP+ in the cytosol. 3-oxoacyl-[acyl-carrier-protein] reductase (n-C18:1) (EC 1.1.1.100), encoded by FOB47_RS18240 [WP_006577377_1] or fabG [WP_053822165_1] or WP_053824092.1 or WP_082371363.1.
- (R)-3-hydroxy-cis-vacc-11-enoyl-[acyl-carrier protein] => H2O + Trans-3-cis-11-vacceoyl-[acyl-carrier protein] in the cytosol. 3-hydroxyacyl-[acyl-carrier-protein] dehydratase (n-C18:1) (EC 4.2.1.61), encoded by fabZ [WP_006577561_1].
- H+ + NADH + Trans-3-cis-11-vacceoyl-[acyl-carrier protein] => NAD+ + Cis-octadec-11-enoyl-[acyl-carrier protein] (n-C18:1) in the cytosol. Enoyl-[acyl-carrier-protein] reductase (NADH) (n-C18:1) (EC 1.3.1.9), encoded by fabI [WP_006578939_1] or WP_053823589.1.
- H+ + NADPH + Trans-3-cis-11-vacceoyl-[acyl-carrier protein] => NADP+ + Cis-octadec-11-enoyl-[acyl-carrier protein] (n-C18:1) in the cytosol. Enoyl-[acyl-carrier-protein] reductase (NADPH) (n-C18:1) (EC 1.3.1.10), encoded by fabI [WP_006578939_1].
- Acyl carrier protein + ATP + Hexadecanoate (n-C16:0) => AMP + Palmitoyl-ACP (n-C16:0ACP) + Diphosphate in the cytosol. Acyl-[acyl-carrier-protein] synthetase  (n-C16:0) (EC 6.2.1.20), encoded by WP_053821560.1 or FOB47_RS05170 [WP_053823972_1].
- Acyl carrier protein + ATP + Hexadecenoate (n-C16:1) => AMP + Cis-hexadec-9-enoyl-[acyl-carrier protein] (n-C16:1) + Diphosphate in the cytosol. Acyl-[acyl-carrier-protein] synthetase  (n-C16:1), encoded by WP_053821560.1 or FOB47_RS05170 [WP_053823972_1].
- Acyl carrier protein + ATP + Octadecenoate (n-C18:1) => AMP + Cis-octadec-11-enoyl-[acyl-carrier protein] (n-C18:1) + Diphosphate in the cytosol. Acyl-[acyl-carrier-protein] synthetase  (n-C18:1), encoded by WP_053821560.1 or FOB47_RS05170 [WP_053823972_1].
- Acyl carrier protein + ATP + Octadecanoate (n-C18:0) => AMP + Octadecanoyl-ACP (n-C18:0ACP) + Diphosphate in the cytosol. Acyl-[acyl-carrier-protein] synthetase  (n-C18:0) (EC 6.2.1.20), encoded by WP_053821560.1 or FOB47_RS05170 [WP_053823972_1].
- Acyl carrier protein + ATP + Dodecanoate (n-C12:0) => AMP + Dodecanoyl-ACP (n-C12:0ACP) + Diphosphate in the cytosol. Acyl-[acyl-carrier-protein] synthetase  (n-C12:0) (EC 6.2.1.), encoded by WP_053821560.1 or FOB47_RS05170 [WP_053823972_1].
- Acyl carrier protein + ATP + Decanoate (n-C10:0) => AMP + Decanoyl-ACP (n-C10:0ACP) + Diphosphate in the cytosol. Acyl-[acyl-carrier-protein] synthetase  (n-C10:0) (EC 6.2.1.20), encoded by WP_053821560.1 or FOB47_RS05170 [WP_053823972_1].
- Decanoyl-ACP (n-C10:0ACP) + H2O => Acyl carrier protein + Decanoate (n-C10:0) + H+ in the cytosol. Fatty-acyl-ACP hydrolase (EC 3.1.2.21), no gene assigned.
- Acyl carrier protein + ATP + Octanoate (n-C8:0) => AMP + Octanoyl-ACP (n-C8:0ACP) + Diphosphate in the cytosol. Acyl-[acyl-carrier-protein] synthetase  (n-C8:0) (EC 6.2.1.), encoded by WP_053821560.1 or FOB47_RS05170 [WP_053823972_1].
- H2O + Octanoyl-ACP (n-C8:0ACP) => Acyl carrier protein + H+ + Octanoate (n-C8:0) in the cytosol. Fatty-acyl-ACP hydrolase (EC 3.1.2.21), no gene assigned.
- H+ + NADPH + Trans-3-cis-9-palmitoleoyl-[acyl-carrier protein] => Cis-hexadec-9-enoyl-[acyl-carrier protein] (n-C16:1) + NADP+ in the cytosol. Enoyl-[acyl-carrier-protein] reductase (NADPH) (n-C16:1) (EC 1.3.1.10), encoded by fabI [WP_006578939_1].
- H+ + NADPH + Trans-Hexadec-2-enoyl-[acyl-carrier protein] => NADP+ + Palmitoyl-ACP (n-C16:0ACP) in the cytosol. Enoyl-[acyl-carrier-protein] reductase (NADPH) (n-C16:0) (EC 1.3.1.10), encoded by fabI [WP_006578939_1].
- H+ + NADPH + Trans-Tetradec-2-enoyl-[acyl-carrier protein] => Myristoyl-ACP (n-C14:0ACP) + NADP+ in the cytosol. Enoyl-[acyl-carrier-protein] reductase (NADPH) (n-C14:0) (EC 2.3.1.86), encoded by fabI [WP_006578939_1].
- H+ + NADPH + Trans-Dodec-2-enoyl-[acyl-carrier protein] => Dodecanoyl-ACP (n-C12:0ACP) + NADP+ in the cytosol. Enoyl-[acyl-carrier-protein] reductase (NADPH) (n-C12:0) (EC 2.3.1.86), encoded by fabI [WP_006578939_1].
- H+ + NADPH + Trans-Dec-2-enoyl-[acyl-carrier protein] => Decanoyl-ACP (n-C10:0ACP) + NADP+ in the cytosol. Enoyl-[acyl-carrier-protein] reductase (NADPH) (n-C10:0) (EC 2.3.1.86), encoded by fabI [WP_006578939_1].
- Trans-Dec-2-enoyl-[acyl-carrier protein] <=> Cis-dec-3-enoyl-[acyl-carrier protein] (n-C10:1) in the cytosol. Trans-2-decenoyl-ACP isomerase, encoded by fabZ [WP_006577561_1].
- Cis-dec-3-enoyl-[acyl-carrier protein] (n-C10:1) + H+ + Malonyl-[acyl-carrier protein] => 3-oxo-cis-dodec-5-enoyl-[acyl-carrier protein] + Acyl carrier protein + CO2 in the cytosol. 3-oxoacyl-[acyl-carrier-protein] synthase (n-C12:1) (EC 2.3.1.41), encoded by fabF [WP_053822164_1] or WP_053824670.1.
- 3-oxo-cis-dodec-5-enoyl-[acyl-carrier protein] + H+ + NADPH => (R)-3-hydroxy-cis-dodec-5-enoyl-[acyl-carrier protein] + NADP+ in the cytosol. 3-oxoacyl-[acyl-carrier-protein] reductase (n-C12:1) (EC 1.1.1.100), encoded by FOB47_RS18240 [WP_006577377_1] or fabG [WP_053822165_1] or WP_053824092.1 or WP_082371363.1.
- (R)-3-hydroxy-cis-dodec-5-enoyl-[acyl-carrier protein] => H2O + Trans-3-cis-5-dodecenoyl-[acyl-carrier protein] in the cytosol. 3-hydroxyacyl-[acyl-carrier-protein] dehydratase (n-C12:1) (EC 4.2.1.61), encoded by fabZ [WP_006577561_1].
- H+ + NADH + Trans-3-cis-5-dodecenoyl-[acyl-carrier protein] => Cis-dodec-5-enoyl-[acyl-carrier protein] (n-C12:1) + NAD+ in the cytosol. Enoyl-[acyl-carrier-protein] reductase (NADH) (n-C12:1) (EC 1.3.1.9), encoded by fabI [WP_006578939_1] or WP_053823589.1.
- Cis-dodec-5-enoyl-[acyl-carrier protein] (n-C12:1) + H+ + Malonyl-[acyl-carrier protein] => 3-oxo-cis-myristol-7-eoyl-[acyl-carrier protein] + Acyl carrier protein + CO2 in the cytosol. 3-oxoacyl-[acyl-carrier-protein] synthase (n-C14:1) (EC 2.3.1.41), encoded by fabF [WP_053822164_1] or WP_053824670.1.
- 3-oxo-cis-myristol-7-eoyl-[acyl-carrier protein] + H+ + NADPH => (R)-3-hydroxy-cis-myristol-7-eoyl-[acyl-carrier protein] + NADP+ in the cytosol. 3-oxoacyl-[acyl-carrier-protein] reductase (n-C14:1) (EC 1.1.1.100), encoded by FOB47_RS18240 [WP_006577377_1] or fabG [WP_053822165_1] or WP_053824092.1 or WP_082371363.1.
- (R)-3-hydroxy-cis-myristol-7-eoyl-[acyl-carrier protein] => H2O + Trans-3-cis-7-myristoleoyl-[acyl-carrier protein] in the cytosol. 3-hydroxyacyl-[acyl-carrier-protein] dehydratase (n-C14:1) (EC 4.2.1.61), encoded by fabZ [WP_006577561_1].
- H+ + NADH + Trans-3-cis-7-myristoleoyl-[acyl-carrier protein] => NAD+ + Cis-tetradec-7-enoyl-[acyl-carrier protein] (n-C14:1) in the cytosol. Enoyl-[acyl-carrier-protein] reductase (NADH) (n-C14:1) (EC 1.3.1.9), encoded by fabI [WP_006578939_1] or WP_053823589.1.
- H+ + NADPH + Trans-3-cis-7-myristoleoyl-[acyl-carrier protein] => NADP+ + Cis-tetradec-7-enoyl-[acyl-carrier protein] (n-C14:1) in the cytosol. Enoyl-[acyl-carrier-protein] reductase (NADPH) (n-C14:1) (EC 1.3.1.10), encoded by fabI [WP_006578939_1].
- H+ + NADPH + Trans-3-cis-5-dodecenoyl-[acyl-carrier protein] => Cis-dodec-5-enoyl-[acyl-carrier protein] (n-C12:1) + NADP+ in the cytosol. Enoyl-[acyl-carrier-protein] reductase (NADPH) (n-C12:1) (EC 1.3.1.10), encoded by fabI [WP_006578939_1].
- H+ + NADPH + Trans-Oct-2-enoyl-[acyl-carrier protein] => NADP+ + Octanoyl-ACP (n-C8:0ACP) in the cytosol. Enoyl-[acyl-carrier-protein] reductase (NADPH) (n-C8:0) (EC 2.3.1.86), encoded by fabI [WP_006578939_1].
- H+ + NADPH + Trans-Hex-2-enoyl-[acyl-carrier protein] => Hexanoyl-ACP (n-C6:0ACP) + NADP+ in the cytosol. Enoyl-[acyl-carrier-protein] reductase (NADPH) (n-C6:0) (EC 2.3.1.86), encoded by fabI [WP_006578939_1].
- But-2-enoyl-[acyl-carrier protein] + H+ + NADPH => Butyryl-ACP (n-C4:0ACP) + NADP+ in the cytosol. Enoyl-[acyl-carrier-protein] reductase (NADPH) (n-C4:0) (EC 2.3.1.86), encoded by fabI [WP_006578939_1].
- 2 D-Alanine + ATP <=> ADP + D-Alanyl-D-alanine + H+ + Phosphate in the cytosol. D-alanine-D-alanine ligase (reversible) (EC 6.3.2.4), encoded by WP_053822568.1.
- D-Alanyl-D-alanine + ATP + UDP-N-acetylmuramoyl-L-alanyl-D-gamma-glutamyl-meso-2,6-diaminopimelate => ADP + H+ + Phosphate + UDP-N-acetylmuramoyl-L-alanyl-D-glutamyl-meso-2,6-diaminopimeloyl-D-alanyl-D-alanine in the cytosol. UDP-N-acetylmuramoyl-L-alanyl-D-glutamyl-meso-2,6-diaminopimeloyl-D-alanyl-D-alanine synthetase (EC 6.3.2.10), encoded by WP_082371649.1.
- Undecaprenyl phosphate + UDP-N-acetylmuramoyl-L-alanyl-D-glutamyl-meso-2,6-diaminopimeloyl-D-alanyl-D-alanine => Undecaprenyl-diphospho-N-acetylmuramoyl-L-alanyl-D-glutamyl-meso-2,6-diaminopimeloyl-D-alanyl-D-alanine + UMP in the cytosol. Phospho-N-acetylmuramoyl-pentapeptide-transferase (meso-2,6-diaminopimelate) (EC 2.7.8.13), encoded by mraY [WP_053822571_1].
- UDP-N-acetyl-D-glucosamine + Undecaprenyl-diphospho-N-acetylmuramoyl-L-alanyl-D-glutamyl-meso-2,6-diaminopimeloyl-D-alanyl-D-alanine => H+ + Undecaprenyl-diphospho-N-acetylmuramoyl-(N-acetylglucosamine)-L-ala-D-glu-meso-2,6-diaminopimeloyl-D-ala-D-ala + UDP in the cytosol. UDP-N-acetylglucosamine-N-acetylmuramyl-(pentapeptide)pyrophosphoryl-undecaprenol N-acetylglucosamine transferase (EC 2.4.1.227), no gene assigned.
- ATP [cytosol] + CoA [cytosol] + Decanoate (n-C10:0) [periplasm] + H+ [periplasm] => AMP [cytosol] + Decanoyl-CoA (n-C10:0CoA) [cytosol] + H+ [cytosol] + Diphosphate [cytosol]. Fatty-acid-CoA ligase (decanoate transport via vectoral Co-A coupling), encoded by WP_053820833.1 or WP_053821893.1 or FOB47_RS23220 [WP_053822579_1] or WP_053822690.1 or WP_053823599.1.
- ATP [cytosol] + CoA [cytosol] + Dodecanoate (n-C12:0) [periplasm] + H+ [periplasm] => AMP [cytosol] + Dodecanoyl-CoA (n-C12:0CoA) [cytosol] + H+ [cytosol] + Diphosphate [cytosol]. Fatty-acid-CoA ligase (dodecanoate transport via vectoral Co-A coupling), encoded by WP_053820833.1 or WP_053821893.1 or FOB47_RS23220 [WP_053822579_1] or WP_053822690.1 or WP_053823599.1.
- ATP [cytosol] + CoA [cytosol] + H+ [periplasm] + Tetradecanoate (n-C14:0) [periplasm] => AMP [cytosol] + H+ [cytosol] + Diphosphate [cytosol] + Tetradecanoyl-CoA (n-C14:0CoA) [cytosol]. Fatty-acid-CoA ligase (tetradecanoate transport via vectoral Co-A coupling), encoded by WP_053820833.1 or WP_053821893.1 or FOB47_RS23220 [WP_053822579_1] or WP_053822690.1 or WP_053823599.1.
- H2O + Tetradecanoyl-CoA (n-C14:0CoA) => CoA + H+ + Tetradecanoate (n-C14:0) in the cytosol. Fatty-acid-CoA thioesterase (tetradecanoate) (EC 3.1.2.2), encoded by FOB47_RS07080 [WP_006577832_1].
- ATP [cytosol] + CoA [cytosol] + H+ [periplasm] + Tetradecenoate (n-C14:1) [periplasm] => AMP [cytosol] + H+ [cytosol] + Diphosphate [cytosol] + Tetradecenoyl-CoA (n-C14:1CoA) [cytosol]. Fatty-acid-CoA ligase (tetradecenoate transport via vectoral Co-A coupling), encoded by WP_053821893.1 or FOB47_RS23220 [WP_053822579_1] or WP_053822690.1 or WP_053823599.1.
- ATP [cytosol] + CoA [cytosol] + H+ [periplasm] + Hexadecanoate (n-C16:0) [periplasm] => AMP [cytosol] + H+ [cytosol] + Palmitoyl-CoA (n-C16:0CoA) [cytosol] + Diphosphate [cytosol]. Fatty-acid-CoA ligase (hexadecanoate transport via vectoral Co-A coupling), encoded by WP_053820833.1 or WP_053821893.1 or FOB47_RS23220 [WP_053822579_1] or WP_053822690.1 or WP_053823599.1.
- H2O + Palmitoyl-CoA (n-C16:0CoA) => CoA + H+ + Hexadecanoate (n-C16:0) in the cytosol. Fatty-acid-CoA thioesterase (hexadecanoate) (EC 3.1.2.22), encoded by FOB47_RS07080 [WP_006577832_1].
- ATP [cytosol] + CoA [cytosol] + H+ [periplasm] + Hexadecenoate (n-C16:1) [periplasm] => AMP [cytosol] + H+ [cytosol] + Hexadecenoyl-CoA (n-C16:1CoA) [cytosol] + Diphosphate [cytosol]. Fatty-acid-CoA ligase (hexadecenoate transport via vectoral Co-A coupling), encoded by WP_053821893.1 or FOB47_RS23220 [WP_053822579_1] or WP_053822690.1 or WP_053823599.1.
- H2O + Hexadecenoyl-CoA (n-C16:1CoA) => CoA + H+ + Hexadecenoate (n-C16:1) in the cytosol. Fatty-acid-CoA thioesterase (hexadecenoate), encoded by FOB47_RS07080 [WP_006577832_1].
- ATP [cytosol] + CoA [cytosol] + H+ [periplasm] + Octadecanoate (n-C18:0) [periplasm] => AMP [cytosol] + H+ [cytosol] + Diphosphate [cytosol] + Stearoyl-CoA (n-C18:0CoA) [cytosol]. Fatty-acid-CoA ligase (octadecanoate transport via vectoral Co-A coupling), encoded by WP_053821893.1 or FOB47_RS23220 [WP_053822579_1] or WP_053822690.1 or WP_053823599.1.
- ATP [cytosol] + CoA [cytosol] + H+ [periplasm] + Octadecenoate (n-C18:1) [periplasm] => AMP [cytosol] + H+ [cytosol] + Octadecenoyl-CoA (n-C18:1CoA) [cytosol] + Diphosphate [cytosol]. Fatty-acid-CoA ligase (octadecenoate transport via vectoral Co-A coupling), encoded by WP_053821893.1 or FOB47_RS23220 [WP_053822579_1] or WP_053822690.1 or WP_053823599.1.
- ATP [cytosol] + CoA [cytosol] + H+ [periplasm] + Hexanoate (n-C6:0) [periplasm] => AMP [cytosol] + H+ [cytosol] + Hexanoyl-CoA (n-C6:0CoA) [cytosol] + Diphosphate [cytosol]. Fatty-acid-CoA ligase (hexanoate transport via vectoral Co-A coupling), encoded by WP_053820833.1 or WP_053821893.1 or FOB47_RS23220 [WP_053822579_1] or WP_053822690.1 or WP_053823599.1.
- ATP [cytosol] + CoA [cytosol] + H+ [periplasm] + Octanoate (n-C8:0) [periplasm] => AMP [cytosol] + H+ [cytosol] + Octanoyl-CoA (n-C8:0CoA) [cytosol] + Diphosphate [cytosol]. Fatty-acid-CoA ligase (octanoate transport via vectoral Co-A coupling), encoded by WP_053820833.1 or WP_053821893.1 or FOB47_RS23220 [WP_053822579_1] or WP_053822690.1 or WP_053823599.1.
- Acetyl-CoA + D-Glucosamine 1-phosphate => N-Acetyl-D-glucosamine 1-phosphate + CoA + H+ in the cytosol. Glucosamine-1-phosphate N-acetyltransferase (EC 2.3.1.157), encoded by WP_053820944.1.
- N-Acetyl-D-glucosamine 1-phosphate + H+ + UTP => Diphosphate + UDP-N-acetyl-D-glucosamine in the cytosol. UDP-N-acetylglucosamine diphosphorylase (EC 2.7.7.23), encoded by WP_053820944.1.
- Phosphoenolpyruvate + UDP-N-acetyl-D-glucosamine => Phosphate + UDP-N-acetyl-3-O-(1-carboxyvinyl)-D-glucosamine in the cytosol. UDP-N-acetylglucosamine 1-carboxyvinyltransferase (EC 2.5.1.7), encoded by WP_053822651.1 or WP_053824050.1.
- H+ + NADPH + UDP-N-acetyl-3-O-(1-carboxyvinyl)-D-glucosamine => NADP+ + UDP-N-acetylmuramate in the cytosol. UDP-N-acetylenolpyruvoylglucosamine reductase (EC 1.3.1.98), encoded by WP_053822453.1.
- L-Alanine + ATP + UDP-N-acetylmuramate => ADP + H+ + Phosphate + UDP-N-acetylmuramoyl-L-alanine in the cytosol. UDP-N-acetylmuramoyl-L-alanine synthetase (EC 6.3.2.8), encoded by murC [WP_082371554_1].
- ATP + D-Glutamate + UDP-N-acetylmuramoyl-L-alanine => ADP + H+ + Phosphate + UDP-N-acetylmuramoyl-L-alanyl-D-glutamate in the cytosol. UDP-N-acetylmuramoyl-L-alanyl-D-glutamate synthetase (EC 6.3.2.9), encoded by WP_053822570.1.
- Meso-2,6-Diaminoheptanedioate + ATP + UDP-N-acetylmuramoyl-L-alanyl-D-glutamate => ADP + H+ + Phosphate + UDP-N-acetylmuramoyl-L-alanyl-D-gamma-glutamyl-meso-2,6-diaminopimelate in the cytosol. UDP-N-acetylmuramoyl-L-alanyl-D-glutamyl-meso-2,6-diaminopimelate synthetase (EC 6.3.2.13), encoded by WP_053822573.1.
- CTP + D-Glucose 1-phosphate + H+ <=> Diphosphate + CDP-glucose in the cytosol. Alpha-D-glucose cytidylyltransferase (EC 2.7.7.33), no gene assigned.
- CDP-glucose => H2O + CDP-4-dehydro-6-deoxy-D-glucose in the cytosol. CDP glucose 4 6 dehydratase (EC 4.2.1.45), no gene assigned.
- H+ + NADH + CDP-4-dehydro-6-deoxy-D-glucose => H2O + NAD+ + CDP-4-dehydro-3-6-dideoxy-D-glucose in the cytosol. CDP 4 dehydro 6 deoxyglucose reductase, no gene assigned.
- H+ + NADH + CDP-4-dehydro-3-6-dideoxy-D-glucose => NAD+ + CDP-abequose in the cytosol. CDP abequose synthase, no gene assigned.
- CDP-abequose + Undecaprenyl diphosphate galactose-rhamnose-mannose => CDP + H+ + Undecaprenyl diphosphate galactose-rhamnose-mannose-abequose in the cytosol. Abequosyl transferase, no gene assigned.
- Acetyl-CoA + Undecaprenyl diphosphate galactose-rhamnose-mannose-abequose => CoA + Undecaprenyl diphosphate galactose-rhamnose-mannose-abequose-acetyl in the cytosol. O-antigen Acetyl-Transferase, no gene assigned.
- DTTP + D-Glucose 1-phosphate + H+ => DTDPglucose + Diphosphate in the cytosol. Glucose-1-phosphate thymidylyltransferase (EC 2.7.7.24), encoded by rfbA [WP_053821169_1].
- DTDPglucose => DTDP-4-dehydro-6-deoxy-D-glucose + H2O in the cytosol. DTDPglucose 4,6-dehydratase (EC 4.2.1.46), encoded by rfbB [WP_053821167_1] or WP_053821173.1 or WP_053823281.1 or WP_082371399.1.
- DTDP-4-dehydro-6-deoxy-D-glucose => DTDP-4-dehydro-6-deoxy-L-mannose in the cytosol. DTDP-4-dehydrorhamnose 3,5-epimerase (EC 5.1.3.13), encoded by rfbC [WP_053821170_1].
- DTDP-4-dehydro-6-deoxy-L-mannose + H+ + NADPH => DTDP-L-rhamnose + NADP+ in the cytosol. DTDP-4-dehydrorhamnose reductase (EC 1.1.1.133), encoded by WP_053821168.1.
- DTDP-L-rhamnose + Undecaprenyl diphosphate galactose => DTDP + H+ + Undecaprenyl diphosphate galactose-rhamnose in the cytosol. Rhamnosyl transferase, no gene assigned.
- GDP-D-mannose + Undecaprenyl diphosphate galactose-rhamnose => GDP + H+ + Undecaprenyl diphosphate galactose-rhamnose-mannose in the cytosol. Mannosyl transferase, no gene assigned.
- D-Glucose 1-phosphate + H+ + UTP => Diphosphate + UDPglucose in the cytosol. UTP-glucose-1-phosphate uridylyltransferase (irreversible) (EC 2.7.7.9), encoded by galU [WP_006578933_1].
- H2O + 2 NAD+ + UDPglucose => 3 H+ + 2 NADH + UDP-D-glucuronate in the cytosol. UDPglucose 6-dehydrogenase (EC 1.1.1.22), encoded by WP_053821314.1.
- D-Fructose 6-phosphate + L-Glutamine => D-Glucosamine 6-phosphate + L-Glutamate in the cytosol. Glutamine-fructose-6-phosphate transaminase (EC 2.6.1.16), encoded by FOB47_RS12340 [WP_053821099_1].
- D-Glucosamine 1-phosphate <=> D-Glucosamine 6-phosphate in the cytosol. Phosphoglucosamine mutase (EC 5.4.2.10), encoded by WP_053822095.1.
- D-Glutamate <=> L-Glutamate in the cytosol. Glutamate racemase (EC 5.1.1.3), encoded by murI [WP_053822146_1].
- H2O + 1D-myo-Inositol 1-phosphate => Myo-Inositol + Phosphate in the cytosol. Myo-inositol 1-phosphatase (EC 3.1.3.25), encoded by WP_053821539.1 or hisN [WP_053823383_1].
- H2O + Undecaprenyl diphosphate => H+ + Phosphate + Undecaprenyl phosphate in the cytosol. Undecaprenyl-diphosphatase, encoded by FOB47_RS13075 [WP_006576557_1].
- 2 H+ + Undecaprenyl phosphate + UDPgalactose => UMP + Undecaprenyl diphosphate galactose in the cytosol. Undecaprenol-phosphate galactosephosphotransferase, no gene assigned.
- Undecaprenyl phosphate + Uridine 5''-diphospho-{beta}-4-deoxy-4-amino-L-arabinose => Undecaprenyl phosphate-4-amino-4-deoxy-L-arabinose + UDP in the cytosol. Undecaprenyl phosphate 4-amino-4-deoxy L-arabinose synthase, encoded by FOB47_RS23715 [WP_008650723_1] or WP_053823855.1.
- GDP-D-mannose + H2O => GMP + 2 H+ + D-Mannose 1-phosphate in the cytosol. GDP-mannose phyrophosphatase (EC 3.6.1.21), no gene assigned.
- GDP + H+ + D-Mannose 1-phosphate => GDP-D-mannose + Phosphate in the cytosol. Mannose-1-phosphate guanylyltransferase (GDP) (EC 2.7.7.22), encoded by WP_053822383.1 or WP_053823291.1.

Genes: fabZ, FOB47_RS18240, fabG, WP_053824092.1, WP_082371363.1, fabF, WP_053824670.1, WP_053821560.1, FOB47_RS05170, WP_053822568.1, fabI, WP_053823589.1, FOB47_RS07080, WP_053820833.1, WP_053821893.1, FOB47_RS23220, WP_053822690.1, WP_053823599.1, WP_053820944.1, rfbA, galU, FOB47_RS12340, murI, WP_053822383.1, WP_053823291.1, WP_053821539.1, hisN, mraY, WP_053822095.1, rfbC, WP_053821168.1, rfbB, WP_053821173.1, WP_053823281.1, WP_082371399.1, WP_053822573.1, WP_053822651.1, WP_053824050.1, WP_053822570.1, murC, WP_053822453.1, FOB47_RS13075, WP_053821314.1, WP_082371649.1, FOB47_RS23715, WP_053823855.1

Subsystem: Cell Envelope Biosynthesis